Organism: Desulfurivibrio alkaliphilus AHT 2, genome GCF_000092205.1 (Thermodesulfobacteriota); 14 of 15 orthologous groups of one pathway present.

- NuoB, NADH:ubiquinone oxidoreductase 20 kD subunit (chain B) or related Fe-S oxidoreductase (COG0377; EC 7.1.1.2): DAAHT2_RS09790 (WP_013164132.1, 177 aa)
- NuoD, NADH:ubiquinone oxidoreductase 49 kD subunit (chain D) (COG0649; EC 7.1.1.2): DAAHT2_RS09780 (WP_013164130.1, 372 aa)
- NuoK, NADH:ubiquinone oxidoreductase subunit 11 or 4L (chain K) (COG0713; EC 7.1.1.2): DAAHT2_RS09760 (WP_013164126.1, 108 aa)
- NuoA, NADH:ubiquinone oxidoreductase subunit 3 (chain A) (COG0838; EC 7.1.1.2): DAAHT2_RS09795 (WP_013164133.1, 130 aa)
- NuoJ, NADH:ubiquinone oxidoreductase subunit 6 (chain J) (COG0839; EC 7.1.1.2): DAAHT2_RS09765 (WP_013164127.1, 173 aa)
- NuoC, NADH:ubiquinone oxidoreductase 27 kD subunit (chain C) (COG0852; EC 7.1.1.2): DAAHT2_RS09785 (WP_013164131.1, 205 aa)
- NuoH, NADH:ubiquinone oxidoreductase subunit 1 (chain H) (COG1005; EC 7.1.1.2): DAAHT2_RS09775 (WP_013164129.1, 329 aa)
- NuoN, NADH:ubiquinone oxidoreductase subunit 2 (chain N) (COG1007; EC 7.1.1.2): DAAHT2_RS09735 (WP_013164121.1, 475 aa)
- NuoM, NADH:ubiquinone oxidoreductase subunit 4 (chain M) (COG1008; EC 7.1.1.2): DAAHT2_RS09740 (WP_013164122.1, 508 aa)
- NuoL, Membrane H+-translocase/NADH:ubiquinone oxidoreductase subunit 5 (chain L)/Multisubunit Na+/H+ antiporter, MnhA subunit (COG1009; EC 7.1.1.2): DAAHT2_RS09745 (WP_013164123.1, 594 aa), DAAHT2_RS09755 (WP_013164125.1, 495 aa), DAAHT2_RS11955 (WP_013164535.1, 505 aa)
- NuoG, NADH dehydrogenase/NADH:ubiquinone oxidoreductase 75 kD subunit (chain G) (COG1034; EC 7.1.1.2): DAAHT2_RS07235 (WP_013163640.1, 240 aa)
- NuoI, Formate hydrogenlyase subunit 6/NADH:ubiquinone oxidoreductase 23 kD subunit (chain I) (COG1143; EC 7.1.1.2): DAAHT2_RS03570 (WP_013162934.1, 559 aa), DAAHT2_RS04630 (WP_013163140.1, 1181 aa), DAAHT2_RS08495 (WP_007294967.1, 61 aa), DAAHT2_RS09770 (WP_013164128.1, 146 aa), DAAHT2_RS13060 (WP_013164750.1, 682 aa)
- NuoF, NADH:ubiquinone oxidoreductase, NADH-binding 51 kD subunit (chain F) (COG1894; EC 7.1.1.2): DAAHT2_RS07230 (WP_013163639.1, 601 aa)
- NuoE, NADH:ubiquinone oxidoreductase 24 kD subunit (chain E) (COG1905; EC 7.1.1.2): DAAHT2_RS07225 (WP_157861438.1, 175 aa), DAAHT2_RS07230 (WP_013163639.1, 601 aa)
Not found in this genome: NDUFA12 (COG3761)

Pathway or system: NADH dehydrogenase.
